Organism: Prasinoderma coloniale
Source: MapMan bin assignment (PLAZA 5.0)

Genes assigned to this bin (2):
- PRCOL_00000400
- PRCOL_00006526

MapMan bin: Chromatin organisation > nucleosome remodeling > other chromatin remodeling activities > SSO1653-like group > chromatin remodeling factor (SHPRH)
Identifier: 12.4.8.2.1
Parent bin: Chromatin organisation > nucleosome remodeling > other chromatin remodeling activities > SSO1653-like group
